Poly-(R)-3-hydroxybutanoate biosynthesis in Dyella marensis

Class: Biopolymer metabolism. Proteins placed by automatic annotation (unreviewed entries).

Other members. Genes: SAMN02799615_00407 (A0A1I1XWA5), SAMN02799615_00408 (A0A1I1XWD7)
